Propanoate metabolism in Acidiphilium cryptum (strain JF-5)
Subsystem of Path2Models BMID000000141965, a genome-scale metabolic model of Acidiphilium cryptum (strain JF-5). It holds 23 reactions and 43 genes.
The model assigns no subsystems; reactions are grouped by the KEGG pathway of their KEGG reaction, so a group may be only a fragment of its pathway. Arrows are two-way because the pipeline did not curate directions.

reaction | equation | compartment | EC | gene rule | PMID
MNXR341_i: Acetyl-CoA:acetyl-CoA C-acetyltransferase | CoA + acetoacetyl-CoA(4-) <-> 2 acetyl-CoA(4-) | intracellular | 2.3.1.16, 2.3.1.9 | Acry_1257 or Acry_1576 or Acry_1847 or Acry_2256 or Acry_2397 | -
MNXR3439_i: malonyl-CoA carboxy-lyase (acetyl-CoA-forming) | H(+) + malonyl-CoA(5-) <-> CO(2) + acetyl-CoA(4-) | intracellular | 4.1.1.9 | Acry_1683 | -
MNXR3607_i: 3-Oxopropanoate:NAD+ oxidoreductase (decarboxylating, CoA-acetylating) | CoA + 3-oxopropanoate + NAD(+) <-> NADH(2-) + CO(2) + acetyl-CoA(4-) | intracellular | 1.2.1.-, 1.2.1.18, 1.2.1.27 | Acry_1791 or Acry_3021 or MetaCyc_GHET_1819_MONOMER or MetaCyc_GHET_3075_MONOMER | -
MNXR5704_i: 3-Oxopropanoate:NADP+ oxidoreductase (decarboxylating, CoA-acetylating) | CO(2) + acetyl-CoA(4-) + NADPH <-> CoA + 3-oxopropanoate + NADP(+) | intracellular | 1.2.1.-, 1.2.1.18 | Acry_1791 or Acry_3021 | -
MNXR738_i: L-Alanine:3-oxopropanoate aminotransferase | 3-oxopropanoate + L-alanine zwitterion <-> beta-alanine zwitterion + pyruvate | intracellular | 2.6.1.18 | Acry_1964 or Acry_2259 or MetaCyc_GHET_1998_MONOMER | -
MNXR32735_i: beta-alanine:2-oxoglutarate aminotransferase | 3-oxopropanoate + L-glutamate <-> beta-alanine zwitterion + 2-oxoglutarate | intracellular | 2.6.1.19, 2.6.1.55 | Acry_2259 or Acry_1964 or MetaCyc_GHET_2297_MONOMER | -
MNXR3442_i: (2S,3R)-3-hydroxybutane-1,2,3-tricarboxylate pyruvate-lyase (succinate-forming) | pyruvate + succinate(2-) <-> (2S,3R)-3-hydroxybutane-1,2,3-tricarboxylate | intracellular | 4.1.3.30 | MetaCyc_GHET_629_MONOMER | -
MNXR3548_i: (2S,3R)-3-Hydroxybutane-1,2,3-tricarboxylate hydro-lyase | (2S,3R)-3-hydroxybutane-1,2,3-tricarboxylate <-> (Z)-but-2-ene-1,2,3-tricarboxylate + H2O | intracellular | 4.2.1.99 | - | -
MNXR3440_i: 2-Hydroxybutane-1,2,3-tricarboxylate hydro-lyase | (2R,3S)-2-methylcitrate <-> (Z)-but-2-ene-1,2,3-tricarboxylate + H2O | intracellular | 4.2.1.79 | Acry_0620 | -
MNXR8994_i: 3-oxopropanoate:NADP+ oxidoreductase (CoA-malonylating) | H(+) + malonyl-CoA(5-) + NADPH <-> CoA + 3-oxopropanoate + NADP(+) | intracellular | 1.2.1.-, 1.2.1.18, 1.2.1.75 | Acry_1791 or Acry_3021 | -
MNXR358_i: Acetyl-CoA:carbon-dioxide ligase (ADP-forming) | H(+) + malonyl-CoA(5-) + ADP + phosphate <-> acetyl-CoA(4-) + ATP + bicarbonate | intracellular | 6.4.1.2 | Acry_0845 or Acry_2189 or Acry_2378 or Acry_2379 | -
MNXR472_i: Acetoacetate carboxy-lyase (acetone-forming) | H(+) + acetoacetate <-> CO(2) + acetone | intracellular | 4.1.1.4 | Acry_0495 | -
MNXR3609_i: (S)-Methylmalonate semialdehyde:NAD+ oxidoreductase (CoA-propanoylating) | CoA + NAD(+) + (S)-methylmalonate semialdehyde <-> NADH(2-) + CO(2) + propionyl-CoA(4-) | intracellular | 1.2.1.27 | Acry_1791 or Acry_3021 | -
MNXR15324_i: 3-Oxopropanoate:NAD+ oxidoreductase (decarboxylating, CoA-acetylating) | H(+) + NADH(2-) + (R)-methylmalonyl-CoA(5-) <-> CoA + NAD(+) + (S)-methylmalonate semialdehyde | intracellular | 1.2.1.18 | Acry_1791 or Acry_3021 | -
MNXR15038_i: Propane-1,3-diol:NAD+ 1-oxidoreductase | H(+) + NADH(2-) + propanal <-> propan-1-ol + NAD(+) | intracellular | 1.1.1.1, 1.1.1.202 | MetaCyc_GHET_436_MONOMER or MetaCyc_GHET_855_MONOMER or MetaCyc_GHET_1613_MONOMER or MetaCyc_GHET_1682_MONOMER or MetaCyc_GHET_2151_MONOMER or MetaCyc_GHET_2409_MONOMER or MetaCyc_GHET_2525_MONOMER or MetaCyc_GHET_2689_MONOMER or MetaCyc_GHET_2844_MONOMER or MetaCyc_GHET_2919_MONOMER or MetaCyc_GHET_2981_MONOMER or MetaCyc_GHET_3030_MONOMER | -
MNXR5630_i: Propionyladenylate:CoA propionyltransferase | H(+) + AMP + propionyl-CoA(4-) <-> CoA + propanoyl-AMP(1-) | intracellular | 6.2.1.1, 6.2.1.17 | Acry_1779 or Acry_0626 or Acry_2288 | -
MNXR5887_i: ATP:propanoate adenylyltransferase | H(+) + ATP + propionate <-> diphosphate(3-) + propanoyl-AMP(1-) | intracellular | 2.8.3.1, 6.2.1.1, 6.2.1.17 | Acry_1779 or Acry_0626 or Acry_2288 | -
MNXR3444_i: propanoyl-CoA:oxaloacetate C-propanoyltransferase (thioester-hydrolysing, 1-carboxyethyl-forming) | H2O + oxaloacetate + propionyl-CoA(4-) <-> H(+) + (2R,3S)-2-methylcitrate + CoA | intracellular | 2.3.3.5, 4.1.3.31 | Acry_0621 | -
MNXR59645_i: Propanoyl-CoA:(acceptor) 2,3-oxidoreductase | Electron-transferring flavoprotein + propionyl-CoA(4-) <-> a reduced electron-transfer flavoprotein + acryloyl-CoA(4-) | intracellular | 1.3.8.7, 1.3.99.3 | Acry_2113 or Acry_2577 | -
MNXR4458_i: 3-Hydroxypropionyl-CoA hydro-lyase | H2O + acryloyl-CoA(4-) <-> 3-hydroxypropanoyl-CoA(4-) | intracellular | 4.2.1.116, 4.2.1.17 | Acry_0624 | -
MNXR4375_i: ATP:propanoate phosphotransferase | ATP + propionate <-> propanoyl phosphate + ADP | intracellular | 2.7.2.1, 2.7.2.15 | Acry_3055 | -
MNXR4958_i: Succinate:CoA ligase (ADP-forming) | ADP + phosphate + succinyl-CoA(5-) <-> CoA + succinate(2-) + ATP | intracellular | 6.2.1.4, 6.2.1.5 | Acry_1624 or Acry_1625 | -
MNXR55927_i: Succinate:CoA ligase (GDP-forming) | H(+) + CoA + succinate(2-) + GTP <-> GDP(2-) + phosphate + succinyl-CoA(5-) | intracellular | 6.2.1.4 | Acry_1624 or Acry_1625 | -